Acetoin degradation in Nocardia veterana

Class: Ketone degradation. Proteins placed by automatic annotation (unreviewed entries).

Other members. Genes: HGA07_20545 (A0A7X6M2B3)
